A KEGG organism pathway
Organism: Winslowiella toletana (Prokaryotes > Bacteria > Enterobacteria > Winslowiella)
Derived from the reference map by orthology, which does not show that the pathway is active here.

Reaction sequence 1:
(1) Phosphoenolpyruvate + D-Erythrose 4-phosphate => 2-Dehydro-3-deoxy-D-arabino-heptonate 7-phosphate. Phosphoenolpyruvate + D-Erythrose 4-phosphate + H2O <=> 2-Dehydro-3-deoxy-D-arabino-heptonate 7-phosphate + Orthophosphate (R01826, EC 2.5.1.54). Catalysed by 3-deoxy-7-phosphoheptulonate synthase: aroG (RIN69_07405), RIN69_10585, RIN69_17495.
(2) 2-Dehydro-3-deoxy-D-arabino-heptonate 7-phosphate => 3-Dehydroquinate. 2-Dehydro-3-deoxy-D-arabino-heptonate 7-phosphate <=> 3-Dehydroquinate + Orthophosphate (R03083, EC 4.2.3.4). Catalysed by 3-dehydroquinate synthase: aroB (RIN69_01650).
(3) 3-Dehydroquinate <=> 3-Dehydroshikimate. 3-Dehydroquinate <=> 3-Dehydroshikimate + H2O (R03084, EC 4.2.1.10). Catalysed by 3-dehydroquinate dehydratase II: aroQ (RIN69_02245), aroQ (RIN69_19400).
(4) 3-Dehydroshikimate <=> Shikimate. Shikimate + NADP+ <=> 3-Dehydroshikimate + NADPH + H+ (R02413, EC 1.1.1.25). Catalysed by shikimate dehydrogenase: aroE (RIN69_02125).
(5) Shikimate => Shikimate 3-phosphate. ATP + Shikimate <=> ADP + Shikimate 3-phosphate (R02412, EC 2.7.1.71). Catalysed by shikimate kinase: aroK (RIN69_01645), aroL (RIN69_05380).
(6) Shikimate 3-phosphate <=> 5-O-(1-Carboxyvinyl)-3-phosphoshikimate. Phosphoenolpyruvate + Shikimate 3-phosphate <=> Orthophosphate + 5-O-(1-Carboxyvinyl)-3-phosphoshikimate (R03460, EC 2.5.1.19). Catalysed by 3-phosphoshikimate 1-carboxyvinyltransferase: aroA (RIN69_08260).
(7) 5-O-(1-Carboxyvinyl)-3-phosphoshikimate => Chorismate. 5-O-(1-Carboxyvinyl)-3-phosphoshikimate <=> Chorismate + Orthophosphate (R01714, EC 4.2.3.5). Catalysed by chorismate synthase: aroC (RIN69_15805).

Reaction sequence 2:
(1) Chorismate <=> Prephenate (R01715, EC 5.4.99.5). Catalysed by chorismate mutase: RIN69_05215; chorismate mutase / prephenate dehydratase: pheA (RIN69_17480); chorismate mutase / prephenate dehydrogenase: tyrA (RIN69_17490).
(2) Prephenate => Phenylpyruvate. Prephenate <=> Phenylpyruvate + H2O + CO2 (R01373, EC 4.2.1.51, 4.2.1.91). Catalysed by cyclohexadienyl dehydratase: RIN69_18960; chorismate mutase / prephenate dehydratase: pheA.
(3) Phenylpyruvate <=> L-Phenylalanine. L-Phenylalanine + 2-Oxoglutarate <=> Phenylpyruvate + L-Glutamate (R00694, EC 2.6.1.1, 2.6.1.57, 2.6.1.9). Catalysed by aspartate aminotransferase: RIN69_08350; histidinol-phosphate aminotransferase: hisC (RIN69_14730); aromatic-amino-acid transaminase: RIN69_20615.

Reaction sequence 3:
(1) Chorismate <=> Prephenate. Reaction R01715 (RIN69_05215, pheA, tyrA), as in step 1 of reaction sequence 2.
(2) Prephenate <=> 3-(4-Hydroxyphenyl)pyruvate. Prephenate + NAD+ <=> 3-(4-Hydroxyphenyl)pyruvate + CO2 + NADH + H+ (R01728, EC 1.3.1.12). Catalysed by chorismate mutase / prephenate dehydrogenase: tyrA.
(3) 3-(4-Hydroxyphenyl)pyruvate <=> L-Tyrosine. L-Tyrosine + 2-Oxoglutarate <=> 3-(4-Hydroxyphenyl)pyruvate + L-Glutamate (R00734, EC 2.6.1.1, 2.6.1.57, 2.6.1.9). Catalysed by aspartate aminotransferase: RIN69_08350; histidinol-phosphate aminotransferase: hisC; aromatic-amino-acid transaminase: RIN69_20615.

Reaction sequence 4 (genes listed for only part of it):
(1) Chorismate => Anthranilate. Chorismate + Ammonia <=> Anthranilate + Pyruvate + H2O (R00985, EC 4.1.3.27). Catalysed by anthranilate synthase component I: RIN69_12525. Alternatively: Chorismate + L-Glutamine <=> Anthranilate + Pyruvate + L-Glutamate (R00986, EC 4.1.3.27). Catalysed by anthranilate synthase component I: RIN69_12525.
(2) Anthranilate <=> N-(5-Phospho-D-ribosyl)anthranilate. Reaction R01073. No gene is listed for this step.
(3) N-(5-Phospho-D-ribosyl)anthranilate <=> 1-(2-Carboxyphenylamino)-1-deoxy-D-ribulose 5-phosphate (R03509, EC 5.3.1.24). Catalysed by indole-3-glycerol phosphate synthase / phosphoribosylanthranilate isomerase: trpCF (RIN69_12535).
(4) 1-(2-Carboxyphenylamino)-1-deoxy-D-ribulose 5-phosphate <=> Indoleglycerol phosphate. 1-(2-Carboxyphenylamino)-1-deoxy-D-ribulose 5-phosphate <=> Indoleglycerol phosphate + CO2 + H2O (R03508, EC 4.1.1.48). Catalysed by indole-3-glycerol phosphate synthase / phosphoribosylanthranilate isomerase: trpCF.
(5) Indoleglycerol phosphate <=> L-Tryptophan. L-Serine + Indoleglycerol phosphate <=> L-Tryptophan + D-Glyceraldehyde 3-phosphate + H2O (R02722, EC 4.2.1.20). Catalysed by tryptophan synthase alpha chain: trpA (RIN69_12545); tryptophan synthase beta chain: trpB (RIN69_12540).

Further reactions:
  Prephenate => L-Arogenate. Oxaloacetate + L-Arogenate <=> L-Aspartate + Prephenate (R01731, EC 2.6.1.57). Catalysed by aromatic-amino-acid transaminase: RIN69_20615.
  L-Arogenate => L-Phenylalanine. L-Arogenate <=> L-Phenylalanine + H2O + CO2 (R00691, EC 4.2.1.51, 4.2.1.91). Catalysed by cyclohexadienyl dehydratase: RIN69_18960; chorismate mutase / prephenate dehydratase: pheA.
  Shikimate <=> 3-Dehydroshikimate. Shikimate + PQQ <=> 3-Dehydroshikimate + PQQH2 (R02415, EC 1.1.5.8). Catalysed by quinate dehydrogenase (quinone): RIN69_11615.
  Indoleglycerol phosphate <=> Indole. Indoleglycerol phosphate <=> Indole + D-Glyceraldehyde 3-phosphate (R02340, EC 4.2.1.20). Catalysed by tryptophan synthase alpha chain: trpA; tryptophan synthase beta chain: trpB.
  Indole => L-Tryptophan. L-Serine + Indole <=> L-Tryptophan + H2O (R00674, EC 4.2.1.20). Catalysed by tryptophan synthase alpha chain: trpA; tryptophan synthase beta chain: trpB.
  Quinate <=> 3-Dehydroquinate. Quinate + PQQ <=> PQQH2 + 3-Dehydroquinate (R01873, EC 1.1.5.8). Catalysed by quinate dehydrogenase (quinone): RIN69_11615.

This pathway is Phenylalanine, tyrosine and tryptophan biosynthesis - Winslowiella toletana.
KEGG pathway eto00400
Class: Metabolism > Amino acid metabolism

Modules complete in this genome:
  Shikimate pathway, phosphoenolpyruvate + erythrose-4P => chorismate (M00022)
  Phenylalanine biosynthesis, chorismate => phenylpyruvate => phenylalanine (M00024)
  Tyrosine biosynthesis, chorismate => HPP => tyrosine (M00025)
